Thiamine metabolism in Vanderwaltozyma polyspora (strain ATCC 22028 / DSM 70294)
Subsystem of Path2Models BMID000000141755, a genome-scale metabolic model of Vanderwaltozyma polyspora (strain ATCC 22028 / DSM 70294). It holds 8 reactions and 4 genes.
The model assigns no subsystems; reactions are grouped by the KEGG pathway of their KEGG reaction, so a group may be only a fragment of its pathway. Arrows are two-way because the pipeline did not curate directions.

reaction | equation | compartment | EC | gene rule | PMID
ATP:thiamine-diphosphate phosphotransferase | Thiamin triphosphate + ADP <-> ATP + Thiamine diphosphate | intracellular | 2.7.4.15, 2.7.6.2 | THI80 | -
ATP:thiamine diphosphotransferase | H(+) + AMP + Thiamine diphosphate <-> ATP + Thiamine | intracellular | 2.7.6.2 | THI80 | -
Thiamin-triphosphate phosphohydrolase | Thiamin triphosphate + H2O <-> H(+) + Thiamine diphosphate + phosphate | intracellular | 3.6.1.28 | THI80 | -
L-cysteine:[ThiI] sulfurtransferase | L-cysteine zwitterion + [Enzyme]-cysteine <-> L-alanine zwitterion + [Enzyme]-S-sulfanylcysteine | intracellular | 2.8.1.7 | NFS1 | -
ATP:4-methyl-5-(2-hydroxyethyl)-thiazole 2-phosphotransferase | H(+) + ADP + 4-methyl-5-(2-phosphonatooxyethyl)thiazole(2-) <-> ATP + 5-(2-hydroxyethyl)-4-methylthiazole | intracellular | 2.7.1.50 | THI6 | -
ATP:4-amino-2-methyl-5-phosphomethylpyrimidine phosphotransferase | 2-Methyl-4-amino-5-hydroxymethylpyrimidine diphosphate + ADP <-> ATP + 4-amino-2-methyl-5-phosphonatomethylpyrimidine(2-) | intracellular | 2.7.4.7 | THI20 | -
ATP:4-amino-5-hydroxymethyl-2-methylpyrimidine 5-phosphotransferase | H(+) + ADP + 4-amino-2-methyl-5-phosphonatomethylpyrimidine(2-) <-> ATP + 4-amino-5-hydroxymethyl-2-methylpyrimidine | intracellular | 2.7.1.49 | THI20 | -
2-methyl-4-amino-5-hydroxymethylpyrimidine-diphosphate:4-methyl-5-(2-phosphoethyl)-thiazole 2-methyl-4-aminopyridine-5-methenyltransferase | H(+) + 2-Methyl-4-amino-5-hydroxymethylpyrimidine diphosphate + 4-methyl-5-(2-phosphonatooxyethyl)thiazole(2-) <-> diphosphate(3-) + thiamine(1+) monophosphate(2-) | intracellular | 2.5.1.3 | THI6 | -

Genes: THI80, NFS1, THI6, THI20